Receptor: IL7R
Organism: Gallus gallus

Ligands in cell-cell communication lists:
1. IL7: listed by ConnectomeDB2025; inferred from the human pair; PMID 11858939, 7522165